A KEGG organism pathway
Organism: Dyella sp. GSA-30 (Prokaryotes > Bacteria > other Gammaproteobacteria > Dyella)
The steps and any description are KEGG's general ones. This genome's genes are matched to them by orthology.

Reactions:
  Digalactosylceramide => Galactosylceramide. Digalactosylceramide + H2O <=> Galactosylceramide + D-Galactose (R04019, EC 3.2.1.22). Catalysed by alpha-galactosidase: galA (DYGSA30_15350), DYGSA30_46380.
  Glucosylceramide => N-Acylsphingosine. Glucosylceramide + H2O <=> D-Glucose + N-Acylsphingosine (R01498, EC 3.2.1.45). Catalysed by glucosylceramidase: DYGSA30_04410.
  Gangliotriaosylceramide-II3 sulfate => Lactosylceramide sulfate. Gangliotriaosylceramide-II3 sulfate + H2O <=> Lactosylceramide sulfate + N-Acetyl-D-galactosamine (R12963, EC 3.2.1.52). Catalysed by hexosaminidase: DYGSA30_10530, DYGSA30_29260, DYGSA30_29800.
  Globoside => alpha-D-Galactosyl-(1->4)-beta-D-galactosyl-(1->4)-beta-D-glucosyl-(1<->1)-ceramide. alpha-D-Galactosyl-(1->4)-beta-D-galactosyl-(1->4)-beta-D-glucosyl-(1<->1)-ceramide + N-Acetyl-D-galactosamine <=> Globoside + H2O (R04184, EC 3.2.1.52). Catalysed by hexosaminidase: DYGSA30_10530, DYGSA30_29260, DYGSA30_29800.
  alpha-D-Galactosyl-(1->4)-beta-D-galactosyl-(1->4)-beta-D-glucosyl-(1<->1)-ceramide => Lactosylceramide. alpha-D-Galactosyl-(1->4)-beta-D-galactosyl-(1->4)-beta-D-glucosyl-(1<->1)-ceramide + H2O <=> D-Galactose + Lactosylceramide (R03618, EC 3.2.1.22). Catalysed by alpha-galactosidase: galA, DYGSA30_46380.
  N-Acetyl-D-galactosaminyl-(N-acetylneuraminyl)-D-galactosyl-D-glucosylceramide => GM3. N-Acetyl-D-galactosaminyl-(N-acetylneuraminyl)-D-galactosyl-D-glucosylceramide + H2O <=> GM3 + N-Acetyl-D-galactosamine (R04586, EC 3.2.1.52). Catalysed by hexosaminidase: DYGSA30_10530, DYGSA30_29260, DYGSA30_29800.
  GA2 => Lactosylceramide. GA2 + H2O <=> Lactosylceramide + N-Acetyl-D-galactosamine (R03492, EC 3.2.1.52). Catalysed by hexosaminidase: DYGSA30_10530, DYGSA30_29260, DYGSA30_29800.
  D-Glucosylsphingosine => Sphingosine. D-Glucosylsphingosine + H2O <=> D-Glucose + Sphingosine (R13178, EC 3.2.1.45). Catalysed by glucosylceramidase: DYGSA30_04410.

The pathway described above: Sphingolipid metabolism - Dyella sp. GSA-30
KEGG pathway dyg00600
Class: Metabolism > Lipid metabolism
